Ascorbate and aldarate metabolism in Phaeodactylum tricornutum (strain CCAP 1055/1)
Subsystem of Path2Models BMID000000140419, a genome-scale metabolic model of Phaeodactylum tricornutum (strain CCAP 1055/1). It holds 6 reactions and 6 genes.
The model assigns no subsystems; reactions are grouped by the KEGG pathway of their KEGG reaction, so a group may be only a fragment of its pathway. Arrows are two-way because the pipeline did not curate directions.

1. UDP-glucose:NAD+ 6-oxidoreductase, EC 1.1.1.22
   H2O + UDP-D-glucose(2-) + 2 NAD(+) <=> 3 H(+) + 2 NADH(2-) + UDP-alpha-D-glucuronate(3-)  (intracellular)
   Genes: UGDH1 [PHATR_18745]

2. UTP:1-phospho-alpha-D-glucuronate uridylyltransferase, EC 2.7.7.44, 2.7.7.64
   H(+) + diphosphate(3-) + UDP-alpha-D-glucuronate(3-) <=> H(+) + 1-phosphonato-alpha-D-glucuronate(3-) + UTP (3-)  (intracellular)
   Genes: PHATRDRAFT_54493

3. R07679, EC 1.3.2.3
   2 H(+) + L-dehydroascorbate + 2 ferrocytochrome c <=> ascorbate + 2 ferricytochrome c  (intracellular)
   Genes: PHATRDRAFT_23292

4. L-Galactono-1,4-lactone:ferricytochrome-c oxidoreductase, EC 1.3.2.3
   2 H(+) + ascorbate + 2 ferrocytochrome c <=> L-galactono-1,4-lactone + 2 ferricytochrome c  (intracellular)
   Genes: PHATRDRAFT_23292

5. L-Galactono-1,4-lactone:oxygen 3-oxidoreductase, EC 1.3.3.12
   H(+) + ascorbate + hydrogen peroxide <=> L-galactono-1,4-lactone + dioxygen  (intracellular)
   Genes: PHATRDRAFT_23292

6. L-ascorbate:hydrogen-peroxide oxidoreductase, EC 1.11.1.11, 1.11.1.7
   2 H2O + L-dehydroascorbate <=> ascorbate + hydrogen peroxide  (intracellular)
   Genes: PHATRDRAFT_13174 or PHATRDRAFT_46616 or PHATRDRAFT_47395

Genes: UGDH1, PHATRDRAFT_54493, PHATRDRAFT_23292, PHATRDRAFT_13174, PHATRDRAFT_46616, PHATRDRAFT_47395